Organism: Secale cereale

Inferred computationally, by protein orthology, from the curated rice pathway; names of forms and residue numbers follow that pathway's proteins.

Steps in order:

Step 1. geranylgeranyl diphosphate->syn-copalyl diphosphate
Reaction: geranylgeranyl diphosphate -> syn-copalyl diphosphate
Location: plastid stroma
Catalyst: SECCE5Rv1G0342030
Where:
  geranylgeranyl diphosphate = 2-trans,6-trans,10-trans-geranylgeranyl diphosphate
  syn-copalyl diphosphate = 5alpha,9beta,10alpha-labda-8(20),13-dien-15-yl diphosphate
Next: step 2

Step 2. syn-copalyl diphosphate->9beta-pimara-7,15-diene
Reaction: syn-copalyl diphosphate -> 9beta-pimara-7,15-diene
Location: plastid stroma
Catalyst: Homologues of ent-kaurene synthase (LOC_OS04G10060.1)
Where:
  Homologues of ent-kaurene synthase (LOC_OS04G10060.1) = any of SECCE7Rv1G0520170, SECCE7Rv1G0520210
Next: step 3

Step 3. 9beta-pimara-7,15-diene->3beta-Hydroxy-9beta-pimara-7,15-diene-19,6beta-olide
Reaction: 9beta-pimara-7,15-diene -> 3beta-Hydroxy-9beta-pimara-7,15-diene-19,6beta-olide
Location: plastid stroma
Catalyst: Homologues of cytochrome P450 (LOC_OS04G10160.1), aromatase activity (EC 1.14.14.14)
Where:
  Homologues of cytochrome P450 (LOC_OS04G10160.1) = any of SECCEUnv1G0565540, SECCE7Rv1G0520230, SECCE7Rv1G0520120, SECCE7Rv1G0520050, SECCE7Rv1G0520130, SECCE7Rv1G0520240, SECCE2Rv1G0068120, SECCE7Rv1G0520060, SECCEUnv1G0562140, SECCE7Rv1G0520160, SECCE2Rv1G0068150

Participating genes (14): SECCE2Rv1G0068120, SECCE2Rv1G0068150, SECCE5Rv1G0342030, SECCE7Rv1G0520050, SECCE7Rv1G0520060, SECCE7Rv1G0520120, SECCE7Rv1G0520130, SECCE7Rv1G0520160, SECCE7Rv1G0520170, SECCE7Rv1G0520210, SECCE7Rv1G0520230, SECCE7Rv1G0520240, SECCEUnv1G0562140, SECCEUnv1G0565540

Name of the pathway: Momilactone biosynthesis
Plant Reactome R-SCR-1119308; GO: diterpene phytoalexin biosynthetic process (GO:0051502)

Parent pathway: Secondary metabolism